AGORA2 Achromobacter xylosoxidans ERR2221246: Methionine and cysteine metabolism
Organism: Achromobacter xylosoxidans ERR2221246
21 reactions and 23 genes.

1. Methyltransferase, EC 2.1.1.-
   5 Methyltetrahydropteroyltri L glutamate + S-Adenosyl-L-homocysteine + H+ <-> S-Adenosyl-L-methionine + Tetrahydropteroyltri L glutamate  (cytosol)
   Genes: ERR2221246.contigs.RAST.CDS.4512 or ERR2221246.contigs.RAST.CDS.6308
   MetaNetX MNXR29256

2. Adenosylhomocysteinase, EC 3.3.1.1
   S-Adenosyl-L-homocysteine + H2O <-> Adenosine + L-homocysteine  (cytosol)
   Genes: ERR2221246.contigs.RAST.CDS.3102
   MetaNetX MNXR578

3. O-Acetyl-L-homoserine acetate-lyase, EC 2.5.1.49
   O-Acetyl-L-homoserine + Reduced thioredoxin + thiosulfate(2-) <-> Acetate + H+ + L-homocysteine + Sulfite + Oxidized thioredoxin  (cytosol)
   Genes: ERR2221246.contigs.RAST.CDS.903 or ERR2221246.contigs.RAST.CDS.2939 or ERR2221246.contigs.RAST.CDS.5952
   MetaNetX MNXR93985

4. cysteine synthase (Thiosulfate), EC 2.5.1.47
   O-Acetyl-L-serine + Reduced thioredoxin + thiosulfate(2-) <-> Acetate + L-cysteine + H+ + Sulfite + Oxidized thioredoxin  (cytosol)
   Genes: ERR2221246.contigs.RAST.CDS.395
   MetaNetX MNXR82091

5. Cysteine Desulfhydrase, EC 4.4.1.1
   L-cysteine + H2O -> Hydrogen sulfide + Ammonium + Pyruvate  (cytosol)
   Genes: ERR2221246.contigs.RAST.CDS.367 or ERR2221246.contigs.RAST.CDS.3564 or ERR2221246.contigs.RAST.CDS.5828 or ERR2221246.contigs.RAST.CDS.5907
   MetaNetX MNXR82085

6. O-acetylhomoserine (thiol)-lyase, EC 2.5.1.49
   O-Acetyl-L-homoserine + Hydrogen sulfide -> Acetate + H+ + L-homocysteine  (cytosol)
   Genes: ERR2221246.contigs.RAST.CDS.5952 or ERR2221246.contigs.RAST.CDS.903 or ERR2221246.contigs.RAST.CDS.2939
   MetaNetX MNXR30666

7. 5-MethyltetrahydrofolateL-homocysteine S-methyltransferase, EC 2.1.1.13
   5-Methyltetrahydrofolate + L-homocysteine <-> H+ + L-methionine + 5,6,7,8-Tetrahydrofolate  (cytosol)
   Genes: ERR2221246.contigs.RAST.CDS.1447
   MetaNetX MNXR3495

8. Methionine Adenosyltransferase, EC 2.5.1.6
   ATP + H2O + L-methionine -> S-Adenosyl-L-methionine + phosphate + Diphosphate  (cytosol)
   Genes: ERR2221246.contigs.RAST.CDS.3085
   Rhea 21083; KEGG R00177; MetaNetX MNXR101407

9. L-methionine-S-oxide reductase, reversible, EC 1.8.4.13, 1.8.4.14
   L-Methionine Sulfoxide + Reduced thioredoxin <-> H2O + L-methionine + Oxidized thioredoxin  (cytosol)
   Genes: ERR2221246.contigs.RAST.CDS.5999 or ERR2221246.contigs.RAST.CDS.1966
   MetaNetX MNXR83306

10. 5 methyltetrahydropteroyltriglutamate homocysteine S methyltransferase, EC 2.1.1.14
   5 Methyltetrahydropteroyltri L glutamate + L-homocysteine -> L-methionine + Tetrahydropteroyltri L glutamate  (cytosol)
   Genes: ERR2221246.contigs.RAST.CDS.4512 or ERR2221246.contigs.RAST.CDS.6308
   MetaNetX MNXR7613

11. cysteine synthase, EC 2.5.1.47
   O-Acetyl-L-serine + Hydrogen sulfide -> Acetate + L-cysteine + H+  (cytosol)
   Genes: ERR2221246.contigs.RAST.CDS.395 or ERR2221246.contigs.RAST.CDS.4383
   MetaNetX MNXR30965

12. O-Acetyl-L-homoserine succinate-lyase (adding cysteine), EC 2.5.1.48
   O-Acetyl-L-homoserine + L-cysteine -> Acetate + L-cystathionine + H+  (cytosol)
   Genes: ERR2221246.contigs.RAST.CDS.6231
   MetaNetX MNXR79604

13. cystathionine b-lyase, EC 4.4.1.8
   L-cystathionine + H2O -> L-homocysteine + Ammonium + Pyruvate  (cytosol)
   Genes: ERR2221246.contigs.RAST.CDS.5828 or ERR2221246.contigs.RAST.CDS.5907 or ERR2221246.contigs.RAST.CDS.367 or ERR2221246.contigs.RAST.CDS.3564
   MetaNetX MNXR93712

14. O-succinylhomoserine lyase reversible, EC 4.2.99.9
   L-cysteine + O-Succinyl-L-homoserine <-> L-cystathionine + H+ + Succinate  (cytosol)
   Genes: ERR2221246.contigs.RAST.CDS.6231
   MetaNetX MNXR15065

15. O-succinylhomoserine lyase (H2S), irreversible, EC 4.2.99.9
   Hydrogen sulfide + O-Succinyl-L-homoserine -> H+ + L-homocysteine + Succinate  (cytosol)
   Genes: ERR2221246.contigs.RAST.CDS.903 or ERR2221246.contigs.RAST.CDS.2939 or ERR2221246.contigs.RAST.CDS.5952
   MetaNetX MNXR32404

16. Acireductone Dixoygenase 1 (Homo Sapiens)
   1,2-Dihydroxy-5-(Methylthio)Pent-1-En-3-One + O2 -> 2-keto-4-methylthiobutyrate + Formate + H+  (cytosol)
   Genes: ERR2221246.contigs.RAST.CDS.3300
   MetaNetX MNXR81721

17. homoserine O-trans-acetylase, EC 2.3.1.31
   Acetyl-CoA + L-homoserine <-> O-Acetyl-L-homoserine + CoA  (cytosol)
   Genes: ERR2221246.contigs.RAST.CDS.1481
   MetaNetX MNXR3046

18. RE3009C
   Phosphoadenosine phosphosulfate + Reduced thioredoxin -> 2 H+ + adenosine 3,5-bismonophosphate(4-) + Sulfite + Oxidized thioredoxin  (cytosol)
   Genes: ERR2221246.contigs.RAST.CDS.4400 and ERR2221246.contigs.RAST.CDS.4400
   MetaNetX MNXR83571

19. Serine acetyltransferase (EC 2.3.1.30)
   Acetyl-CoA + L-serine -> O-Acetyl-L-serine + CoA  (cytosol)
   Genes: ERR2221246.contigs.RAST.CDS.5817 or ERR2221246.contigs.RAST.CDS.4659
   MetaNetX MNXR4808

20. O-succinylhomoserine lyase (elimination)
   H2O + O-Succinyl-L-homoserine -> 2-Oxobutanoate + H+ + Ammonium + Succinate  (cytosol)
   Genes: ERR2221246.contigs.RAST.CDS.6231

21. L-Serine Ammonia-Lyase Ec:4.3.1.17
   L-serine -> Ammonium + Pyruvate  (cytosol)
   Genes: ERR2221246.contigs.RAST.CDS.4458 and ERR2221246.contigs.RAST.CDS.4458
   MetaNetX MNXR84190

Genes: ERR2221246.contigs.RAST.CDS.4512, ERR2221246.contigs.RAST.CDS.6308, ERR2221246.contigs.RAST.CDS.3102, ERR2221246.contigs.RAST.CDS.5952, ERR2221246.contigs.RAST.CDS.903, ERR2221246.contigs.RAST.CDS.2939, ERR2221246.contigs.RAST.CDS.367, ERR2221246.contigs.RAST.CDS.3564, ERR2221246.contigs.RAST.CDS.5828, ERR2221246.contigs.RAST.CDS.5907, ERR2221246.contigs.RAST.CDS.395, ERR2221246.contigs.RAST.CDS.4383, ERR2221246.contigs.RAST.CDS.3300, ERR2221246.contigs.RAST.CDS.1481, ERR2221246.contigs.RAST.CDS.3085, ERR2221246.contigs.RAST.CDS.6231, ERR2221246.contigs.RAST.CDS.5999, ERR2221246.contigs.RAST.CDS.1966, ERR2221246.contigs.RAST.CDS.1447, ERR2221246.contigs.RAST.CDS.4400, ERR2221246.contigs.RAST.CDS.5817, ERR2221246.contigs.RAST.CDS.4659, ERR2221246.contigs.RAST.CDS.4458